Phylloquinone biosynthesis in Crocosphaera subtropica ATCC 51142

Class: Cofactor biosynthesis. Proteins placed by automatic annotation (unreviewed entries).

Member: 1,4-dihydroxy-2-naphthoyl-CoA synthase (EC 4.1.3.36). Genes: menB (cce_0831, B1WRY8)
  2-succinylbenzoyl-CoA + H(+) = 1,4-dihydroxy-2-naphthoyl-CoA + H2O [RHEA:26562]
Member: demethylphylloquinol methyltransferase (EC 2.1.1.329). Genes: menG (cce_2570, B1WSD2)
  demethylphylloquinol + S-adenosyl-L-methionine = phylloquinol + S-adenosyl-L-homocysteine + H(+) [RHEA:40551]
Member: 2-carboxy-1,4-naphthoquinone phytyltransferase (EC 2.5.1.130). Genes: menA (cce_4479, B1WUH3)
  2-carboxy-1,4-naphthoquinone + phytyl diphosphate + H(+) = demethylphylloquinone + CO2 + diphosphate [RHEA:47740]
Other members. Genes: menC (cce_4409, B1WTP2)
